A KEGG organism pathway
Organism: Bradyrhizobium yuanmingense CB1024 (Prokaryotes > Bacteria > Alphaproteobacteria > Hyphomicrobiales)
Derived from the reference map by orthology, which does not show that the pathway is active here.
Only part of this genome's gene assignments is listed here.

[Genes]
  groL (N2605_02260): chaperonin GroEL [K04077; EC 5.6.1.7]
  groL (N2605_21880): chaperonin GroEL [K04077; EC 5.6.1.7]
  groL (N2605_33105): chaperonin GroEL [K04077; EC 5.6.1.7]

The pathway described above: Integrated stress response (ISR) signaling pathway - Bradyrhizobium yuanmingense CB1024
KEGG pathway byu04156
Class: Cellular Processes > Cell growth and death
